Valine, leucine, and isoleucine metabolism in Alteribacillus persepolensis DSM 21632
Subsystem of EMBL GEMs Alteribacillus persepolensis DSM 21632, a genome-scale metabolic model of Alteribacillus persepolensis DSM 21632. It holds 19 reactions and 19 genes.
The model file names no subsystems; reactions are grouped by the subsystem or pathway that their identifiers have in BiGG, VMH, KEGG or MetaCyc, so a group may be only a fragment of its pathway.

- H2O + (S)-3-Hydroxyisobutyryl-CoA => CoA + H+ + 3-Hydroxy-2-methylpropanoate in the cytosol. 3-hydroxyisobutyryl-CoA hydrolase (EC 3.1.2.4), encoded by WP_091276407.1.
- H+ + 2 Pyruvate => (S)-2-Acetolactate + CO2 in the cytosol. Acetolactate synthase (EC 2.2.1.6), encoded by WP_091271208.1 or WP_091276844.1 or (WP_091272006.1 and WP_091272008.1).
- (R)-2,3-Dihydroxy-3-methylbutanoate + NADP+ <=> (S)-2-Acetolactate + H+ + NADPH in the cytosol. Ketol-acid reductoisomerase (2,3-dihydroxy-3-methylbutanoate) (EC 1.1.1.86), encoded by WP_091272010.1.
- O2 + 2 Isobutyryl-CoA => 2 H2O + 2 2-Methylprop-2-enoyl-CoA in the cytosol. Acyl CoA dehydrogenase  isobutyryl CoA (EC 1.3.99.2), encoded by WP_091272637.1 or WP_091273045.1 or WP_091273848.1.
- (R)-2,3-Dihydroxy-3-methylbutanoate => 3-Methyl-2-oxobutanoate + H2O in the cytosol. Dihydroxy-acid dehydratase (2,3-dihydroxy-3-methylbutanoate) (EC 4.2.1.9), encoded by WP_091272871.1.
- 3-Methyl-2-oxobutanoate + Acetyl-CoA + H2O => 3-Carboxy-3-hydroxy-4-methylpentanoate + CoA + H+ in the cytosol. 2-isopropylmalate synthase (EC 2.3.3.13), encoded by WP_091271072.1 or WP_091272011.1.
- 2-Isopropylmaleate + H2O <=> 3-Carboxy-3-hydroxy-4-methylpentanoate in the cytosol. 2-isopropylmalate hydratase (EC 4.2.1.33), encoded by WP_091272015.1 and WP_091272017.1.
- H2O + NAD+ + L-Valine <=> 3-Methyl-2-oxobutanoate + H+ + NADH + Ammonium in the cytosol. Valine dehydrogenase (EC 1.4.1.23, 1.4.1.9), encoded by WP_091272540.1.
- 2-Oxoglutarate + L-Valine <=> 3-Methyl-2-oxobutanoate + L-Glutamate in the cytosol. Valine transaminase (EC 2.6.1.6), encoded by WP_091271647.1.
- 2-Oxoglutarate + L-Isoleucine <=> (S)-3-Methyl-2-oxopentanoate + L-Glutamate in the cytosol. Isoleucine transaminase (EC 2.6.1.42), encoded by WP_091271647.1.
- 2-Oxoglutarate + L-Leucine <=> 4-Methyl-2-oxopentanoate + L-Glutamate in the cytosol. Leucine transaminase (EC 2.6.1.67), encoded by WP_091271647.1.
- H2O + L-Leucine + NAD+ <=> 4-Methyl-2-oxopentanoate + H+ + NADH + Ammonium in the cytosol. L leucine dehydrogenase (EC 1.4.1.9), encoded by WP_091272540.1.
- 3-Carboxy-2-hydroxy-4-methylpentanoate + NAD+ => 3-Carboxy-4-methyl-2-oxopentanoate + H+ + NADH in the cytosol. 3-isopropylmalate dehydrogenase (EC 1.1.1.85), encoded by WP_091272013.1.
- 3-Carboxy-4-methyl-2-oxopentanoate + H+ => 4-Methyl-2-oxopentanoate + CO2 in the cytosol. 2-Oxo-4-methyl-3-carboxypentanoate decarboxylation (EC 1.1.1.85), spontaneous (no gene).
- 3-Carboxy-2-hydroxy-4-methylpentanoate <=> 2-Isopropylmaleate + H2O in the cytosol. 3-isopropylmalate dehydratase (EC 4.2.1.33), encoded by WP_091272015.1 and WP_091272017.1.
- L-Threonine => 2-Oxobutanoate + Ammonium in the cytosol. L-threonine deaminase (EC 4.3.1.19), encoded by WP_091270818.1 or WP_091274087.1.
- 2-Oxobutanoate + H+ + Pyruvate => (S)-2-Aceto-2-hydroxybutanoate + CO2 in the cytosol. 2-aceto-2-hydroxybutanoate synthase (EC 2.2.1.6), encoded by WP_091272006.1 and WP_091272008.1.
- (S)-2-Aceto-2-hydroxybutanoate + H+ + NADPH <=> (R)-2,3-Dihydroxy-3-methylpentanoate + NADP+ in the cytosol. Ketol-acid reductoisomerase (2-Acetolactate) (EC 1.1.1.86), encoded by WP_091272010.1.
- (R)-2,3-Dihydroxy-3-methylpentanoate => (S)-3-Methyl-2-oxopentanoate + H2O in the cytosol. Dihydroxy-acid dehydratase (2,3-dihydroxy-3-methylpentanoate) (EC 4.2.1.9), encoded by WP_091272871.1.